Clusters of the STRING functional association network
Organism: Gallus gallus

Calcium-independent cell-cell adhesion via plasma membrane cell-adhesion molecules, and Maintenance of blood-brain barrier: CLDN5, CLDN8, CLDN3, CLDN16, CLDN1, TJP1, TJP2, CLDN15, CLDN9, CLDN17, CLDN12
Maintenance of blood-brain barrier, and Cellular response to lead ion: CLDN5, CLDN1, TJP1, TJP2, CLDN9
Claudin, and PMP-22/EMP/MP20/Claudin tight junction: CLDN11, CLDN10, LOC769267, CLDN14, CLDN23, CLDN19
Connexin homologues: GJC3, GJB1, PTPN14, GJD2, GJA10, GJC2, GJA4, GJA9, ENSGALP00000045676, GJA5, ENSGALP00000073098, LOC100858386, GJA1
Connexin: GJC3, GJB1, GJD2, GJA4, GJA5, LOC100858386, GJA1
Mixed, incl. Lipolysis stimulated receptor (LSR), and Cell communication by electrical coupling: GPR15, ILDR1, ILDR2, C2orf88, CLDND1, LOC107049146
Mixed, incl. MAP kinase kinase kinase kinase activity, and Ndr family: MAP4K5, SFMBT1, NDRG1, GJB5, BTBD7
Mixed, incl. PB1 domain, and Establishment or maintenance of bipolar cell polarity: PARD6A, PRKCZ, ACTL7A, PARD6B, LLGL2, MPP4, MPP5, LRRC40, PARD6G, LLGL1, CRB2, PRKCI, EPB41L2, EPB41L4B, ARHGEF18, PARD3, ENSGALP00000056327, ENSGALP00000065224, MPDZ, PARD3B, ENSGALP00000066829, EHBP1L1, EPB41L4B-2, FRRS1L, EPB41L5
Mixed, incl. PB1 domain, and Domain in receptor targeting proteins Lin-2 and Lin-7: PARD6A, PRKCZ, PARD6B, LLGL2, MPP4, MPP5, LRRC40, PARD6G, LLGL1, CRB2, PRKCI, EPB41L2, PARD3, ENSGALP00000056327, ENSGALP00000065224, MPDZ, PARD3B, ENSGALP00000066829, EHBP1L1, EPB41L5
Mixed, incl. PB1 domain, and LLGL2: PARD6A, PRKCZ, PARD6B, LLGL2, MPP5, PARD6G, LLGL1, PRKCI, PARD3, ENSGALP00000065224, MPDZ, PARD3B
PAR polarity complex, and PB1 domain: PARD6A, PRKCZ, PARD6B, PARD6G, PARD3
NADH dehydrogenase complex: NDUFB6, NDUFB5, NDUFA12, NDUFB4, NDUFC2, NDUFA13, NDUFA8, NDUFS4
Mixed, incl. Foregut morphogenesis, and 4.1 protein C-terminal domain (CTD): LRRC40, EPB41L2, ENSGALP00000056327, EHBP1L1, EPB41L5
Regulation of keratinocyte migration, and Regulation of glutamate receptor signaling pathway: ACTL7A, EPB41L4B, ARHGEF18, EPB41L4B-2, FRRS1L
Mixed, incl. Hippo signaling, and Domain Homologous to E6-AP Carboxyl Terminus with: WWP2, WWC1, N4BP1, NEDD4, VGLL4, ANKRD1, AMOT, ARRDC1, CYR61, MAMLD1, WWTR1, FRMD1, MOB1B, SAV1, LATS1, TEAD4, F1NBJ4_CHICK, F1NWF8_CHICK, NF2, PATJ, AMOTL1, TEAD3, RNF19A, BMP8A, CNPY2, CNPY3, MOB1A, WWP1, FBXL2, NOV, STK4, FBXO3, FAM118B, STK3, YAP1, TEAD1, ENSGALP00000054847, LOC107055431, ITCH, NDFIP1, C11orf91, VGLL1, NEDD4L, ENSGALP00000065628, FAM189A1, ENSGALP00000066894, WISP3, WISP2-2, NF2L, PTPN20, FRMD6, AMOTL2, NDFIP2, LATS2
Mixed, incl. Hippo signaling, and Domain Homologous to E6-AP Carboxyl Terminus with: WWP2, WWC1, N4BP1, NEDD4, VGLL4, ANKRD1, AMOT, ARRDC1, CYR61, MAMLD1, WWTR1, MOB1B, SAV1, LATS1, TEAD4, F1NBJ4_CHICK, F1NWF8_CHICK, NF2, PATJ, AMOTL1, TEAD3, MOB1A, WWP1, NOV, STK4, FAM118B, STK3, YAP1, TEAD1, ENSGALP00000054847, LOC107055431, ITCH, NDFIP1, VGLL1, NEDD4L, FAM189A1, ENSGALP00000066894, WISP3, WISP2-2, NF2L, FRMD6, AMOTL2, NDFIP2, LATS2
Mixed, incl. Hippo signaling, and Angiomotin C terminal: WWC1, VGLL4, ANKRD1, AMOT, CYR61, MAMLD1, WWTR1, MOB1B, SAV1, LATS1, TEAD4, F1NWF8_CHICK, NF2, PATJ, AMOTL1, TEAD3, MOB1A, NOV, STK4, FAM118B, STK3, YAP1, TEAD1, VGLL1, WISP3, WISP2-2, NF2L, FRMD6, AMOTL2, LATS2
Hippo signaling, and Angiomotin C terminal: VGLL4, ANKRD1, AMOT, CYR61, MAMLD1, WWTR1, MOB1B, SAV1, LATS1, TEAD4, NF2, PATJ, AMOTL1, TEAD3, MOB1A, STK4, FAM118B, STK3, YAP1, TEAD1, VGLL1, NF2L, FRMD6, AMOTL2, LATS2
Hippo signaling, and Angiomotin C terminal: AMOT, WWTR1, MOB1B, SAV1, LATS1, NF2, PATJ, AMOTL1, TEAD3, MOB1A, STK4, STK3, YAP1, TEAD1, NF2L, AMOTL2, LATS2
Hippo signaling: MOB1B, SAV1, LATS1, MOB1A, STK4, STK3, LATS2
Angiomotin C terminal, and Schwann cell proliferation: AMOT, NF2, PATJ, AMOTL1, NF2L, AMOTL2
Mixed, incl. Negative regulation of sodium ion transmembrane transporter activity, and Arrestin family protein binding: WWP2, N4BP1, NEDD4, ARRDC1, WWP1, LOC107055431, ITCH, NDFIP1, NEDD4L, FAM189A1, NDFIP2
Negative regulation of sodium ion transmembrane transporter activity, and Downregulation of ERBB4 signaling: NEDD4, WWP1, LOC107055431, ITCH, NEDD4L
Mixed, incl. TLR4 regulator and MIR-interacting MSAP, and Phosphatidylinositol 3-kinase regulatory subunit binding: FRMD1, RNF19A, BMP8A, CNPY2, CNPY3, FBXL2, FBXO3, C11orf91, ENSGALP00000065628, PTPN20
TLR4 regulator and MIR-interacting MSAP, and Apical constriction: FRMD1, CNPY2, CNPY3, ENSGALP00000065628, PTPN20
Mixed, incl. ApaG domain , and Leucine-rich repeat - CC (cysteine-containing) subfamily: RNF19A, BMP8A, FBXL2, FBXO3, C11orf91
Mixed, incl. Domain found in NIK1-like kinases, mouse citron and yeast ROM1, ROM2, and TSC-22 / Dip / Bun: ZNF319, BRI3BP, MAP4K4, NRK, NRBP1, RNF149, TSC22D1-2, LANCL3, TMEM130, TSC22D1, UBE2QL1, TMEM136-1, ANO10, MAP4K3, CRISPLD1, ZNF207, C12orf43, MAGI3, TSC22D2
Mixed, incl. Domain found in NIK1-like kinases, mouse citron and yeast ROM1, ROM2, and TSC-22 / Dip / Bun: MAP4K4, NRK, NRBP1, TSC22D1-2, LANCL3, TMEM130, TSC22D1, UBE2QL1, MAP4K3, CRISPLD1, C12orf43, MAGI3, TSC22D2
Mixed, incl. PKD domain, and Spemann organizer formation: LANCL3, TMEM130, UBE2QL1, MAP4K3, C12orf43
TSC-22 / Dip / Bun, and LCCL domain: NRBP1, TSC22D1-2, TSC22D1, CRISPLD1, TSC22D2
Mixed, incl. PA domain, and Calcium-activated chloride channel: ZNF319, BRI3BP, RNF149, ANO10, ZNF207
Mitochondrial electron transport, NADH to ubiquinone: NDUFS3, NDUFS1, NDUFS7, NDUFS8, NDUFB9
Peptide ligand-binding receptors, and Amidation: UTS2, EDN2, UTS2R-2, NMUR2, NTSR1, BRS3, UTS2B, PROK2, FEZF1, NMUR1, EDNRA, LOC107050394, TACR3, RHOJ, EDN1, NMBR, F2R, F2RL1, MLNR, PROKR1, NMU, EDNRB, F2RL2, GRPR, NTS, EEF1AKMT4, LOC396365, ECE1, CCK, TRIO, CCKBR, ECE2, NMB, CCKAR, NPSR1, ANOS1, LOC107054568, PRSS2, EDN3, CHD7, TRY1P1L1, F2RL3, FFAR2L, UTS2R2, MLN, GRP, RIMBP3C, NSMF, NPS, NMS, EDNRB2
Peptide ligand-binding receptors, and Digestion: UTS2, EDN2, UTS2R-2, NMUR2, NTSR1, BRS3, UTS2B, NMUR1, EDNRA, LOC107050394, EDN1, NMBR, F2R, F2RL1, MLNR, NMU, EDNRB, F2RL2, GRPR, NTS, EEF1AKMT4, LOC396365, ECE1, CCK, CCKBR, ECE2, NMB, CCKAR, NPSR1, LOC107054568, PRSS2, EDN3, TRY1P1L1, F2RL3, UTS2R2, MLN, GRP, NPS, NMS, EDNRB2
Peptide ligand-binding receptors, and Gastrin/cholecystokinin peptide hormone: UTS2, EDN2, UTS2R-2, NMUR2, NTSR1, BRS3, UTS2B, NMUR1, EDNRA, EDN1, NMBR, MLNR, NMU, EDNRB, GRPR, NTS, EEF1AKMT4, LOC396365, ECE1, CCK, CCKBR, ECE2, NMB, CCKAR, NPSR1, EDN3, UTS2R2, MLN, GRP, NPS, NMS, EDNRB2
Neuropeptide signaling pathway, and Urotensin II: UTS2, UTS2R-2, NMUR2, NTSR1, BRS3, UTS2B, NMUR1, NMBR, MLNR, NMU, GRPR, NTS, LOC396365, CCK, CCKBR, NMB, CCKAR, NPSR1, UTS2R2, MLN, GRP, NPS, NMS
Mixed, incl. Positive regulation of respiratory gaseous exchange, and Neuromedin U receptor: NMUR2, NTSR1, BRS3, NMUR1, NMBR, MLNR, NMU, GRPR, NTS, NMB, NPSR1, MLN, GRP, NPS, NMS
Mixed, incl. Neuromedin U receptor, and Neuromedin U, amidation site: NMUR2, NTSR1, NMUR1, MLNR, NMU, NTS, MLN, NMS
Positive regulation of respiratory gaseous exchange, and Bombesin receptor-like: BRS3, NMBR, GRPR, NMB, GRP
Renal sodium ion transport, and Endothelin: EDN2, EDNRA, EDN1, EDNRB, EDN3, EDNRB2
